# Protein homeostasis > proteolysis > serine-type peptidase activities > chloroplast Clp-type protease complex > plant-specific stabilizing component ClpT

Organism: Magnolia biondii
Source: MapMan bin assignment (PLAZA 5.0)

Genes assigned to this bin (1):
- MBI04_g32238_MAGBIO

Identifier: 19.4.2.9.3
Parent bin: Protein homeostasis > proteolysis > serine-type peptidase activities > chloroplast Clp-type protease complex
